Organism: Desulfitobacterium metallireducens DSM 15288. Proteins placed by automatic annotation (unreviewed entries).

Sub-pathway: UDP from UMP (UMPK route)
Step 1 of 1: UMP kinase (EC 2.7.4.22). Genes: pyrH (DESME_11335, W0E9H6)
  UMP + ATP = UDP + ADP [RHEA:24400]

Sub-pathway: CTP from UDP
Step 2 of 2: CTP synthase (glutamine hydrolyzing) (EC 6.3.4.2). Genes: pyrG (DESME_15600, W0EC17)
  UTP + L-glutamine + ATP + H2O = CTP + L-glutamate + ADP + phosphate + 2 H(+) [RHEA:26426]
  L-glutamine + H2O = L-glutamate + NH4(+) [RHEA:15889]
  UTP + NH4(+) + ATP = CTP + ADP + phosphate + 2 H(+) [RHEA:16597]

Pathway: CTP biosynthesis via de novo pathway (pyrimidine metabolism) in Desulfitobacterium metallireducens DSM 15288.
